UDP-alpha-D-glucuronate biosynthesis in Cercospora zeae-maydis SCOH1-5

Class: Nucleotide-sugar biosynthesis. Proteins placed by automatic annotation (unreviewed entries).

Sub-pathway: UDP-alpha-D-glucuronate from UDP-alpha-D-glucose
Step 1 of 1: UDP-glucose 6-dehydrogenase (EC 1.1.1.22). Genes: CERZMDRAFT_48277 (A0A6A6F6P6)
  UDP-alpha-D-glucose + 2 NAD(+) + H2O = UDP-alpha-D-glucuronate + 2 NADH + 3 H(+) [RHEA:23596]
